Organism: Lolium perenne
Source: MapMan bin assignment (PLAZA 5.0)

Genes assigned to this bin (3):
- V3.Lp_chr1_0G11418
- V3.Lp_chr7_0.1G158
- V3.Lp_chr7_0.1G160

MapMan bin: Carbohydrate metabolism > mannose metabolism > phosphosugar phosphatase
Identifier: 3.6.4
Parent bin: Carbohydrate metabolism > mannose metabolism
